# RNA biosynthesis > RNA polymerase II-dependent transcription > transcription co-activation > MEDIATOR complex > tail module > component MED2/MED29/MED32

Organism: Brassica oleracea
Source: MapMan bin assignment (PLAZA 5.0)

Genes assigned to this bin (1):
- BolC8t49124H

Identifier: 15.3.4.4.3.1
Parent bin: RNA biosynthesis > RNA polymerase II-dependent transcription > transcription co-activation > MEDIATOR complex > tail module
